MapMan bin: RNA processing > messenger ribonucleoparticle (mRNP) export > mRNP remodeling > regulatory factor (LNO1)
Species: Tripterygium wilfordii
Database: MapMan bin assignment (PLAZA 5.0)
Identifier: 16.10.3.3
Parent bin: RNA processing > messenger ribonucleoparticle (mRNP) export > mRNP remodeling

Genes assigned to this bin (1):
- TWI34G1214
